# Leucine Biosynthesis (SMP0394287)

Organism: Prevotella pallens ATCC 700821
Category: Metabolite Pathway / Metabolic
Propagated by homology from SMP0000831

## Summary
Leucine biosynthesis involves a five-step conversion process starting with the valine precursor 2-keto-isovalerate interacting with acetyl-CoA and water through a 2-isopropylmalate synthase resulting in Coenzyme A, hydrogen Ion and 2-isopropylmalic acid. The latter compound reacts with isopropylmalate isomerase which dehydrates the compound resulting in a Isopropylmaleate. This compound reacts with water through a isopropylmalate isomerase resulting in 3-isopropylmalate. This compound interacts with a NAD-driven D-malate / 3-isopropylmalate dehydrogenase results in 2-isopropyl-3-oxosuccinate. This compound interacts spontaneously with hydrogen resulting in the release of carbon dioxide and ketoleucine. Ketoleucine interacts in a reversible reaction with L-glutamic acid through a branched-chain amino-acid aminotransferase resulting in Oxoglutaric acid and L-leucine. L-leucine can then be exported outside the cytoplasm through a transporter: L-amino acid efflux transporter. In the final step, ketoleucine can be catalyzed to form L-leucine by branched-chain amino-acid aminotransferase (IlvE) and tyrosine aminotransferase (TryB). L-Glutamic acid can also be transformed into oxoglutaric acid by these two enzymes. Tyrosine aminotransferase can be suppressed by lecuine, and inhibited by 2-keto-isovarlerate and its end product, tyrosine. 2-ketoisocaproate can not be introduced if 2-keto-isovarlerate inhibit TyrB and IlvE is absent.

## Genes in the diagram
HMPREF9144_0920, HMPREF9144_2442, HMPREF9144_1859, HMPREF9144_0479, fabF, uvrB, aspS, ilvE

## Compounds and other labels in the diagram
2-Isopropyl-3-oxosuccinate; 2-Isopropylmalic acid; 3-Isopropylmalate; 3-Methyl-2-oxovaleric acid; Acetyl-CoA; Carbon dioxide; Coenzyme A; Hydrogen Ion; Isopropylmaleate; Ketoleucine; L-Glutamic acid; L-Leucine; NAD; NADH; Oxoglutaric acid; Water

## Reactions among these elements
1. 2-Isopropyl-3-oxosuccinate + Hydrogen Ion => Carbon dioxide + Ketoleucine